Organism: Chloebia gouldiae. Proteins placed by automatic annotation (unreviewed entries).

Member: phosphatidylinositol N-acetylglucosaminyltransferase (EC 2.4.1.198). Genes: DV515_00003665 (A0A3L8SSR4)
  a 1,2-diacyl-sn-glycero-3-phospho-(1D-myo-inositol) + UDP-N-acetyl-alpha-D-glucosamine = a 6-(N-acetyl-alpha-D-glucosaminyl)-1-(1,2-diacyl-sn-glycero-3-phospho)-1D-myo-inositol + UDP + H(+) [RHEA:14789]
Other members. Genes: DV515_00018589 (A0A3L8Q7B2), DV515_00013643 (A0A3L8S098), DV515_00013826 (A0A3L8S189), DV515_00012702 (A0A3L8S2Z6), DV515_00012154 (A0A3L8S4A7), DV515_00012085 (A0A3L8S5P6), DV515_00011153 (A0A3L8S8A3), DV515_00004856 (A0A3L8SQQ1), DV515_00003486 (A0A3L8SSR5), DV515_00002218 (A0A3L8SXB7)

Pathway: glycosylphosphatidylinositol-anchor biosynthesis (glycolipid biosynthesis) in Chloebia gouldiae.
